Organism: Arabidopsis thaliana
Source: MapMan bin assignment (Mercator4 X4, Ensembl Plants 39)

Genes assigned to this bin (1):
- ESP

MapMan bin: Secondary metabolism > nitrogen-containing secondary compounds > glucosinolates > glucosinolate degradation > epithiospecifier protein
Identifier: 9.3.3.2.3
Parent bin: Secondary metabolism > nitrogen-containing secondary compounds > glucosinolates > glucosinolate degradation
